One subsystem of 2932264.3 (emmamglass/ProbioticsAndWomensHealth), a genome-scale metabolic model of Bowdeniella massiliensis: 4 reactions and 6 genes.
The model file names no subsystems; reactions are grouped by the subsystem or pathway that their identifiers have in BiGG, VMH, KEGG or MetaCyc, so a group may be only a fragment of its pathway.
Identifiers like gez:FE251_08620 are KEGG genes, often of other species, which seem to stand in for this genome's matching genes.

1. 1-Deoxy-D-Xylulose-5-Phosphate Synthase, EC 2.2.1.7
   Pyruvate + H+ + Glyceraldehyde3-phosphate → CO2 + 1-deoxy-D-xylulose5-phosphate  (cytosol)
   Genes: gez:FE251_08620

2. Rxnqt-4191.D, EC 3.1.3.-, 3.1.3.100, 3.1.3.2
   Thiamine phosphate + H2O → Thiamin + Phosphate + H+  (cytosol)
   Genes: tbw:NCTC13354_01445 or psuu:Psuf_007680 or llm:llmg_1854 or ske:Sked_03560

3. Thiamin Diphosphate Phosphohydrolase, EC 3.6.1.15
   H2O + TPP ⇌ Phosphate + H+ + Thiamine phosphate  (cytosol)
   Genes: tbw:NCTC13354_01445 or psuu:Psuf_007680

4. ATP:thiamin-phosphate phosphotransferase, EC 2.7.4.16
   ATP + Thiamine phosphate → ADP + TPP  (cytosol)
   Genes: gez:FE251_11000

Subsystem: Thiamine metabolism